Selenocysteinyl-tRNA(Sec) biosynthesis in Lapidilactobacillus dextrinicus DSM 20335

Class: Aminoacyl-tRNA biosynthesis. Proteins placed by automatic annotation (unreviewed entries).

Sub-pathway: L-seryl-tRNA(Sec) from L-serine and tRNA(Sec)
Step 1 of 1: serine--tRNA ligase (EC 6.1.1.11). Genes: serS (FC84_GL000233, A0A0R2BUA8)
  tRNA(Sec) + L-serine + ATP = L-seryl-tRNA(Sec) + AMP + diphosphate + H(+) [RHEA:42580]
  tRNA(Ser) + L-serine + ATP = L-seryl-tRNA(Ser) + AMP + diphosphate + H(+) [RHEA:12292]
